# Alanine, aspartate and glutamate metabolism - Cololabis saira (Pacific saury)
KEGG pathway csai00250
Organism: Cololabis saira (Pacific saury) (Eukaryotes > Animals > Fishes > other Teleostei)
Projected from a reference pathway through KEGG orthologs, so not all of it need apply to this organism.
Class: Metabolism > Amino acid metabolism

GABA (gamma-Aminobutyrate) shunt (module M00027, complete in this genome)
1) L-Glutamate => 4-Aminobutanoate. L-Glutamate <=> 4-Aminobutanoate + CO2 (R00261, EC 4.1.1.15). Catalysed by glutamate decarboxylase: 133445950, 133453120, 133423398.
2) 4-Aminobutanoate <=> Succinate semialdehyde. 4-Aminobutanoate + 2-Oxoglutarate <=> Succinate semialdehyde + L-Glutamate (R01648, EC 2.6.1.19). Catalysed by 4-aminobutyrate aminotransferase / (S)-3-amino-2-methylpropionate transaminase: abat (133422785).
3) Succinate semialdehyde => Succinate. Succinate semialdehyde + NAD+ + H2O <=> Succinate + NADH + H+ (R00713, EC 1.2.1.24). Catalysed by succinate-semialdehyde dehydrogenase: aldh5a1 (133440545).

Further reactions
- L-Glutamate <=> Ammonia + 2-Oxoglutarate. L-Glutamate + NAD+ + H2O <=> 2-Oxoglutarate + Ammonia + NADH + H+ (R00243, EC 1.4.1.3). Catalysed by glutamate dehydrogenase (NAD(P)+): 133463963, glud1b (133419653).
- L-Glutamate <=> Ammonia + 2-Oxoglutarate. L-Glutamate + NADP+ + H2O <=> 2-Oxoglutarate + Ammonia + NADPH + H+ (R00248, EC 1.4.1.3). Catalysed by glutamate dehydrogenase (NAD(P)+): 133463963, glud1b.
- L-Glutamate => L-Glutamine. ATP + L-Glutamate + Ammonia <=> ADP + Orthophosphate + L-Glutamine (R00253, EC 6.3.1.2). Catalysed by glutamine synthetase: glula (133452727), 133454756.
- L-Glutamine => Ammonia + L-Glutamate. L-Glutamine + H2O <=> L-Glutamate + Ammonia (R00256, EC 3.5.1.2, 6.3.5.5). Catalysed by glutaminase: glsb (133446082), glsa (133425427), gls2b (133448353), 133456808; carbamoyl-phosphate synthase / aspartate carbamoyltransferase / dihydroorotase: cad (133464431).
- Ammonia => Carbamoyl phosphate. 2 ATP + Ammonia + CO2 + H2O <=> 2 ADP + Orthophosphate + Carbamoyl phosphate (R00149, EC 6.3.4.16). Catalysed by carbamoyl-phosphate synthase (ammonia): cps1 (133446042).
- L-Glutamine => Carbamoyl phosphate. 2 ATP + L-Glutamine + HCO3- + H2O <=> 2 ADP + Orthophosphate + L-Glutamate + Carbamoyl phosphate (R00575, EC 6.3.5.5). Catalysed by carbamoyl-phosphate synthase / aspartate carbamoyltransferase / dihydroorotase: cad.
- 2-Oxoglutaramate => 2-Oxoglutarate. 2-Oxoglutaramate + H2O <=> 2-Oxoglutarate + Ammonia (R00269, EC 3.5.1.3). Catalysed by omega-amidase: nit2 (133458223).
- L-Glutamine => D-Glucosamine 6-phosphate. L-Glutamine + D-Fructose 6-phosphate <=> L-Glutamate + D-Glucosamine 6-phosphate (R00768, EC 2.6.1.16). Catalysed by glutamine---fructose-6-phosphate transaminase (isomerizing): gfpt2 (133446929), gfpt1 (133450346).
- L-Glutamine => 5-Phosphoribosylamine. 5-Phosphoribosylamine + Diphosphate + L-Glutamate <=> L-Glutamine + 5-Phospho-alpha-D-ribose 1-diphosphate + H2O (R01072, EC 2.4.2.14). Catalysed by amidophosphoribosyltransferase: ppat (133458281).
- (S)-1-Pyrroline-5-carboxylate <=> L-Glutamate. (S)-1-Pyrroline-5-carboxylate + NAD+ + 2 H2O <=> L-Glutamate + NADH + H+ (R00707, EC 1.2.1.88). Catalysed by 1-pyrroline-5-carboxylate dehydrogenase: aldh4a1 (133448946).
- (S)-1-Pyrroline-5-carboxylate <=> L-Glutamate. (S)-1-Pyrroline-5-carboxylate + NADP+ + 2 H2O <=> L-Glutamate + NADPH + H+ (R00708, EC 1.2.1.88). Catalysed by 1-pyrroline-5-carboxylate dehydrogenase: aldh4a1.
- Citrate => beta-Citryl-L-glutamate. ATP + Citrate + L-Glutamate <=> ADP + Orthophosphate + beta-Citryl-L-glutamate (R10677, EC 6.3.1.17). Catalysed by beta-citrylglutamate/N-acetylaspartylglutamate synthase: rimkla (133457317).
- L-Alanine <=> Pyruvate. L-Alanine + 2-Oxoglutarate <=> Pyruvate + L-Glutamate (R00258, EC 2.6.1.2). Catalysed by alanine transaminase: 133452772, gpt (133452839), si:ch211-217a12.1 (133423250).
- L-Alanine => Pyruvate. L-Alanine + Glyoxylate <=> Pyruvate + Glycine (R00369, EC 2.6.1.44). Catalysed by alanine-glyoxylate transaminase / (R)-3-amino-2-methylpropionate-pyruvate transaminase: 133454923, 133454924; alanine-glyoxylate transaminase / serine-glyoxylate transaminase / serine-pyruvate transaminase: agxta (133458059), agxtb (133452711).
- 2-Oxosuccinamate => Oxaloacetate. 2-Oxosuccinamate + H2O <=> Oxaloacetate + Ammonia (R00348, EC 3.5.1.3). Catalysed by omega-amidase: nit2.
- L-Aspartate <=> Oxaloacetate. L-Aspartate + 2-Oxoglutarate <=> Oxaloacetate + L-Glutamate (R00355, EC 2.6.1.1). Catalysed by aspartate aminotransferase, cytoplasmic: got1 (133463893), 133448833; aspartate aminotransferase, mitochondrial: got2b (133462668).
- L-Aspartate => Oxaloacetate. L-Aspartate + H2O + Oxygen <=> Oxaloacetate + Ammonia + Hydrogen peroxide (R00357, EC 1.4.3.2). Catalysed by L-amino-acid oxidase: 133420292, 133420404, 133420938, 133420939, il4i1 (133442223).
- D-Aspartate => Oxaloacetate. D-Aspartate + H2O + Oxygen <=> Oxaloacetate + Ammonia + Hydrogen peroxide (R00359, EC 1.4.3.1). Catalysed by D-aspartate oxidase: ddo (133462417).
- L-Asparagine => L-Aspartate. L-Asparagine + H2O <=> L-Aspartate + Ammonia (R00485, EC 3.5.1.1). Catalysed by L-asparaginase / beta-aspartyl-peptidase: 133463346, 133463369, 133463496, si:dkey-103j14.5 (133463612).
- L-Aspartate => N-Acetyl-L-aspartate. Acetyl-CoA + L-Aspartate <=> CoA + N-Acetyl-L-aspartate (R00487, EC 2.3.1.17). Catalysed by aspartate N-acetyltransferase: 133453631, aspnat (133420346).
- N-Acetyl-L-aspartate => L-Aspartate. N-Acetyl-L-aspartate + H2O <=> Acetate + L-Aspartate (R00488, EC 3.5.1.15). Catalysed by aspartoacylase: 133459785, aspa (133459792).
- L-Aspartate <=> L-Asparagine. ATP + L-Aspartate + L-Glutamine + H2O <=> AMP + Diphosphate + L-Asparagine + L-Glutamate (R00578, EC 6.3.5.4). Catalysed by asparagine synthase (glutamine-hydrolysing): asns (133460546).
- L-Aspartate => N6-(1,2-Dicarboxyethyl)-AMP. GTP + IMP + L-Aspartate <=> GDP + Orthophosphate + N6-(1,2-Dicarboxyethyl)-AMP (R01135, EC 6.3.4.4). Catalysed by adenylosuccinate synthase: adss2 (133463924), adss2l (133459772), adss1 (133462923).
- N6-(1,2-Dicarboxyethyl)-AMP => Fumarate. N6-(1,2-Dicarboxyethyl)-AMP <=> Fumarate + AMP (R01083, EC 4.3.2.2). Catalysed by adenylosuccinate lyase: adsl (133421440).
- L-Aspartate => N-Carbamoyl-L-aspartate. Carbamoyl phosphate + L-Aspartate <=> Orthophosphate + N-Carbamoyl-L-aspartate (R01397, EC 2.1.3.2). Catalysed by carbamoyl-phosphate synthase / aspartate carbamoyltransferase / dihydroorotase: cad.
- L-Aspartate => N-(L-Arginino)succinate. ATP + L-Citrulline + L-Aspartate <=> AMP + Diphosphate + N-(L-Arginino)succinate (R01954, EC 6.3.4.5). Catalysed by argininosuccinate synthase: ass1 (133455209).
- N-(L-Arginino)succinate => Fumarate. N-(L-Arginino)succinate <=> Fumarate + L-Arginine (R01086, EC 4.3.2.1). Catalysed by argininosuccinate lyase: asl (133460252).
- N-Acetyl-L-aspartate => N-Acetylaspartylglutamate. ATP + N-Acetyl-L-aspartate + L-Glutamate <=> ADP + Orthophosphate + N-Acetylaspartylglutamate (R10678, EC 6.3.2.41). Catalysed by beta-citrylglutamate/N-acetylaspartylglutamate synthase: rimkla.

Compounds on the reference map, across all species
Ammonia; Pyruvate; L-Glutamate; 2-Oxoglutarate; Oxaloacetate; L-Alanine; Succinate; L-Aspartate; L-Glutamine; Fumarate; L-Asparagine; Citrate; Carbamoyl phosphate; Succinate semialdehyde; 4-Aminobutanoate; D-Glucosamine 6-phosphate; D-Aspartate; N-Carbamoyl-L-aspartate; 2-Oxoglutaramate; N-Acetyl-L-aspartate; 2-Oxosuccinamate; 5-Phosphoribosylamine; N-(L-Arginino)succinate; N6-(1,2-Dicarboxyethyl)-AMP; (S)-1-Pyrroline-5-carboxylate; N-Acetylaspartylglutamate; beta-Citryl-L-glutamate; N-Acetylaspartylglutamylglutamate

Modules complete in this genome
- GABA (gamma-Aminobutyrate) shunt (M00027)

Related pathways
- Glycolysis / Gluconeogenesis; Citrate cycle (TCA cycle); Arginine biosynthesis; Purine metabolism; Pyrimidine metabolism; Glycine, serine and threonine metabolism; Arginine and proline metabolism; Histidine metabolism; beta-Alanine metabolism; D-Amino acid metabolism; Glutathione metabolism; Amino sugar and nucleotide sugar metabolism; Pyruvate metabolism; Glyoxylate and dicarboxylate metabolism; Butanoate metabolism; Nicotinate and nicotinamide metabolism; Pantothenate and CoA biosynthesis; Porphyrin metabolism; Nitrogen metabolism
